Pathway: Monobactam biosynthesis - Cohnella cholangitidis
KEGG pathway cchl00261
Organism: Cohnella cholangitidis (Prokaryotes > Bacteria > Bacilli > Cohnella)
Derived from the reference map by orthology, which does not show that the pathway is active here.
Only part of this genome's gene assignments is listed here.
Class: Metabolism > Biosynthesis of other secondary metabolites

Monobactams are beta-lactam antibiotics containing a monocyclic beta-lactam nucleus, which is structurally different from penicillin and cephalosporin core structures with another fused ring. This diagram shows biosynthesis of nocardicin A, a naturally occurring monobactam, via the pentapeptide formed by condensation of L-4-hydroxyphenylglycine (L-pHPG), L-arginine and L-serine. Other naturally occurring monobactams are also shown but the biosynthetic pathway is not yet fully characterized. Sulfazecin and other 3-aminomonobactamic acid derivatives are derived from serine or threonine, and tabtoxinine-beta-lactam is a phytotoxin. Aztreonam, a synthetic monobactam originally isolated as SQ 26,180 from Chromobacterium violaceum, is the first clinically used monobactam.

Reactions:
Sulfate => Adenylyl sulfate. ATP + Sulfate <=> Diphosphate + Adenylyl sulfate (R00529, EC 2.7.7.4). Catalysed by sulfate adenylyltransferase: sat (FPL14_10380).
Pyruvate + L-Aspartate 4-semialdehyde => (2S,4S)-4-Hydroxy-2,3,4,5-tetrahydrodipicolinate. L-Aspartate 4-semialdehyde + Pyruvate <=> (2S,4S)-4-Hydroxy-2,3,4,5-tetrahydrodipicolinate + H2O (R10147, EC 4.3.3.7). Catalysed by 4-hydroxy-tetrahydrodipicolinate synthase: dapA (FPL14_02025).

Other genes on the map:
FPL14_02035: aspartate-semialdehyde dehydrogenase [K00133; EC 1.2.1.11]
